Target: Nrep
Organism: Mus musculus (translated from human by orthology)
Identifier: Q07475
Protein name: Neuronal regeneration-related protein

Regulation collected from pathway and interaction resources:
Myc (Myc proto-oncogene protein) activates Nrep [SPIKE; PMID 17093053]
Prkce (Protein kinase C epsilon type) inhibits Nrep [PhosphoSite, SIGNOR, iPTMnet; PMID 16229809]
Prkcz (Protein kinase C zeta type) inhibits Nrep [PhosphoSite, SIGNOR, iPTMnet; PMID 16229809]
Ar (Androgen receptor) regulates transcription of Nrep [HTRIdb; PMID 20610535]
Foxp3 (Forkhead box protein P3) regulates transcription of Nrep [HTRIdb; PMID 20554955]
Phosphorylation at Ser59 by Prkce [PhosphoSite, SIGNOR; PMID 16229809]; Prkcz [PhosphoSite, SIGNOR; PMID 16229809]
Binding partners, no direction known: Igsf21 [HPRD, SPIKE; PMID 16169070, 17145710]